Pyruvate metabolism - Hahella chejuensis
KEGG pathway hch00620
Organism: Hahella chejuensis (Prokaryotes > Bacteria > other Gammaproteobacteria > Hahella)
The steps and any description are KEGG's general ones. This genome's genes are matched to them by orthology.
Class: Metabolism > Carbohydrate metabolism

[Pyruvate oxidation, pyruvate => acetyl-CoA (module M00307, complete in this genome)]
1) Pyruvate + Thiamin diphosphate => 2-(alpha-Hydroxyethyl)thiamine diphosphate. Pyruvate + Thiamin diphosphate <=> 2-(alpha-Hydroxyethyl)thiamine diphosphate + CO2 (R00014, EC 1.2.4.1). Catalysed by pyruvate dehydrogenase E1 component: aceE (HCH_01272).
2) 2-(alpha-Hydroxyethyl)thiamine diphosphate + Enzyme N6-(lipoyl)lysine <=> [Dihydrolipoyllysine-residue acetyltransferase] S-acetyldihydrolipoyllysine + Thiamin diphosphate (R03270, EC 1.2.4.1). Catalysed by pyruvate dehydrogenase E1 component: aceE.
3) [Dihydrolipoyllysine-residue acetyltransferase] S-acetyldihydrolipoyllysine <=> Acetyl-CoA + Enzyme N6-(dihydrolipoyl)lysine. Acetyl-CoA + Enzyme N6-(dihydrolipoyl)lysine <=> CoA + [Dihydrolipoyllysine-residue acetyltransferase] S-acetyldihydrolipoyllysine (R02569, EC 2.3.1.12). Catalysed by pyruvate dehydrogenase E2 component (dihydrolipoyllysine-residue acetyltransferase): aceF (HCH_01273).
- Alternative to steps 1-3: Pyruvate => Acetyl-CoA. Pyruvate + CoA + NAD+ <=> Acetyl-CoA + CO2 + NADH + H+ (R00209, EC 1.2.1.104). Catalysed by pyruvate dehydrogenase E1 component: aceE; dihydrolipoyl dehydrogenase: lpdA2 (HCH_04743), HCH_00152, lpdA1 (HCH_00873); pyruvate dehydrogenase E2 component (dihydrolipoyllysine-residue acetyltransferase): aceF.
4) Enzyme N6-(dihydrolipoyl)lysine <=> Enzyme N6-(lipoyl)lysine. Enzyme N6-(dihydrolipoyl)lysine + NAD+ <=> Enzyme N6-(lipoyl)lysine + NADH + H+ (R07618, EC 1.8.1.4). Catalysed by dihydrolipoyl dehydrogenase: lpdA2, HCH_00152, lpdA1.

[Phosphate acetyltransferase-acetate kinase pathway, acetyl-CoA => acetate (module M00579, complete in this genome)]
1) Acetyl-CoA <=> Acetyl phosphate. Acetyl-CoA + Orthophosphate <=> CoA + Acetyl phosphate (R00230, EC 2.3.1.8). Catalysed by phosphate acetyltransferase: pta (HCH_04451).
2) Acetyl phosphate <=> Acetate. ATP + Acetate <=> ADP + Acetyl phosphate (R00315, EC 2.7.2.1). Catalysed by acetate kinase: ackA (HCH_04450).

[CAM (Crassulacean acid metabolism), dark (module M00168, complete in this genome)]
1) Phosphoenolpyruvate + CO2 => Oxaloacetate. Orthophosphate + Oxaloacetate <=> H2O + Phosphoenolpyruvate + CO2 (R00345, EC 4.1.1.31). Catalysed by phosphoenolpyruvate carboxylase: ppc (HCH_01811).
2) Oxaloacetate <=> (S)-Malate. (S)-Malate + NAD+ <=> Oxaloacetate + NADH + H+ (R00342, EC 1.1.1.37). Catalysed by malate dehydrogenase: mdh (HCH_01978).

[Further reactions]
- (S)-Malate <=> Pyruvate + CO2. (S)-Malate + NADP+ <=> Pyruvate + CO2 + NADPH + H+ (R00216, EC 1.1.1.40). Catalysed by malate dehydrogenase (oxaloacetate-decarboxylating)(NADP+): scfA (HCH_05974).
- Pyruvate <=> Phosphoenolpyruvate. ATP + Pyruvate + H2O <=> AMP + Phosphoenolpyruvate + Orthophosphate (R00199, EC 2.7.9.2). Catalysed by pyruvate, water dikinase: ppsA (HCH_02123).
- Phosphoenolpyruvate => Pyruvate. ATP + Pyruvate <=> ADP + Phosphoenolpyruvate (R00200, EC 2.7.1.40). Catalysed by pyruvate kinase: pyk (HCH_00431).
- Acetyl phosphate => Acetate. Acetyl phosphate + H2O <=> Acetate + Orthophosphate (R00317, EC 3.6.1.7). Catalysed by acylphosphatase: HCH_04535.
- Acetate <=> Acetyl adenylate. ATP + Acetate <=> Diphosphate + Acetyl adenylate (R00316, EC 6.2.1.1). Catalysed by acetyl-CoA synthetase: acsA1 (HCH_04804), acsA2 (HCH_05074).
- Acetyl adenylate <=> Acetyl-CoA. Acetyl adenylate + CoA <=> AMP + Acetyl-CoA (R00236, EC 6.2.1.1). Catalysed by acetyl-CoA synthetase: acsA1, acsA2.
- Acetyl-CoA => Acetoacetyl-CoA. 2 Acetyl-CoA <=> CoA + Acetoacetyl-CoA (R00238, EC 2.3.1.9). Catalysed by acetyl-CoA C-acetyltransferase: HCH_01365, HCH_05299, HCH_02186, HCH_03408.
- Acetyl-CoA => (S)-Malate. (S)-Malate + CoA <=> Acetyl-CoA + H2O + Glyoxylate (R00472, EC 2.3.3.9). Catalysed by malate synthase: glcB (HCH_01653).
- Pyruvate => Oxaloacetate. ATP + Pyruvate + HCO3- <=> ADP + Orthophosphate + Oxaloacetate (R00344, EC 6.4.1.1). Catalysed by pyruvate carboxylase subunit A: accC2 (HCH_06705); pyruvate carboxylase subunit B: oadA2 (HCH_06704).
- Acetyl-CoA => Malonyl-CoA. ATP + Acetyl-CoA + HCO3- <=> ADP + Orthophosphate + Malonyl-CoA (R00742, EC 6.4.1.2). Catalysed by acetyl-CoA carboxylase, biotin carboxylase subunit: accC1 (HCH_06006); acetyl-CoA carboxylase carboxyl transferase subunit alpha: accA (HCH_01862); acetyl-CoA carboxylase carboxyl transferase subunit beta: accD (HCH_02438); acetyl-CoA carboxylase biotin carboxyl carrier protein: accB (HCH_06005).
- Acetyl-CoA <=> Acetate. Acetyl-CoA + Propanoate <=> Acetate + Propanoyl-CoA (R00928, EC 2.8.3.1). Catalysed by propionate CoA-transferase: HCH_04276.
- Acetyl-CoA => alpha-Isopropylmalate. alpha-Isopropylmalate + CoA <=> Acetyl-CoA + 3-Methyl-2-oxobutanoic acid + H2O (R01213, EC 2.3.3.13). Catalysed by 2-isopropylmalate synthase: leuA1 (HCH_05146), leuA2 (HCH_05908).
- (R)-Lactate => Pyruvate. (R)-Lactate + Acceptor <=> Pyruvate + Reduced acceptor (R00297, EC 1.1.99.6). Catalysed by D-lactate dehydrogenase: HCH_01266.
- Oxaloacetate <=> Phosphoenolpyruvate. ATP + Oxaloacetate <=> ADP + Phosphoenolpyruvate + CO2 (R00341, EC 4.1.1.49). Catalysed by phosphoenolpyruvate carboxykinase (ATP): pckA (HCH_00561).
- Phosphoenolpyruvate => Pyruvate. Nucleoside triphosphate + Pyruvate <=> NDP + Phosphoenolpyruvate (R02320, EC 2.7.1.40). Catalysed by pyruvate kinase: pyk.
- Oxaloacetate => Pyruvate. Oxaloacetate + 2 Sodium cation <=> Pyruvate + CO2 + 2 Sodium cation (R12212, EC 7.2.4.2). Catalysed by oxaloacetate decarboxylase (Na+ extruding) subunit alpha: oadA1 (HCH_05202); oxaloacetate decarboxylase (Na+ extruding) subunit gamma: HCH_05203; carboxybiotin decarboxylase: HCH_05201.
- (S)-Malate <=> Fumarate. (S)-Malate <=> Fumarate + H2O (R01082, EC 4.2.1.2). Catalysed by fumarate hydratase, class I: HCH_04987; fumarate hydratase, class II: fumC (HCH_00016).
- (S)-Malate <=> Oxaloacetate. (S)-Malate + FAD <=> Oxaloacetate + FADH2 (R01257, EC 1.1.5.4). Catalysed by malate dehydrogenase (quinone): mqo (HCH_04006).
- Acetaldehyde <=> Acetate. Acetaldehyde + NADP+ + H2O <=> Acetate + NADPH + H+ (R00711, EC 1.2.1.-). Catalysed by aldehyde dehydrogenase: HCH_01852.
- Ethanol <=> Acetaldehyde. Ethanol + NAD+ <=> Acetaldehyde + NADH + H+ (R00754, EC 1.1.1.1). Catalysed by alcohol dehydrogenase: HCH_05054; S-(hydroxymethyl)glutathione dehydrogenase / alcohol dehydrogenase: adhC (HCH_01446).
- (R)-S-Lactoylglutathione => (R)-Lactate. (R)-S-Lactoylglutathione + H2O <=> Glutathione + (R)-Lactate (R01736, EC 3.1.2.6). Catalysed by hydroxyacylglutathione hydrolase: HCH_02525, HCH_05737.
- (R)-Lactaldehyde <=> Methylglyoxal. (R)-Lactaldehyde + NAD+ <=> Methylglyoxal + NADH + H+ (R02527, EC 1.1.1.79). Catalysed by glyoxylate/hydroxypyruvate reductase: HCH_06811.
- (R)-S-Lactoylglutathione <=> Methylglyoxal. (R)-S-Lactoylglutathione <=> Glutathione + Methylglyoxal (R02530, EC 4.4.1.5). Catalysed by lactoylglutathione lyase: gloA2 (HCH_04598).

[Modules complete in this genome]
- Phosphate acetyltransferase-acetate kinase pathway, acetyl-CoA => acetate (M00579)
- CAM (Crassulacean acid metabolism), dark (M00168)
- Pyruvate oxidation, pyruvate => acetyl-CoA (M00307)
